Acarbose and validamycin biosynthesis - Pantoea phytostimulans
KEGG pathway pphi00525
Organism: Pantoea phytostimulans (Prokaryotes > Bacteria > Enterobacteria > Pantoea)
Genes are placed on KEGG's reference pathway by orthology. The organism may not use every step.
Only part of this genome's gene assignments is listed here.
Class: Metabolism > Biosynthesis of other secondary metabolites

## Reactions
* D-Glucose 1-phosphate => dTDP-glucose. dTTP + D-Glucose 1-phosphate <=> Diphosphate + dTDP-glucose (R02328, EC 2.7.7.24). Catalysed by glucose-1-phosphate thymidylyltransferase: rfbA (ACF2G4_15215).
* dTDP-glucose => dTDP-4-oxo-6-deoxy-D-glucose. dTDP-glucose <=> dTDP-4-oxo-6-deoxy-D-glucose + H2O (R06513, EC 4.2.1.46). Catalysed by dTDP-glucose 4,6-dehydratase: rfbB (ACF2G4_15210).
